SPL7 targets
Arabis alpina, PlantRegMap

Transcription factor gene: AALP_AA8G206200
Method: promoter scan with the factor's binding motif, no further support

Genes with the motif in their promoter (103):
AALP_AA2G082100 AALP_AA6G072500 AALP_AA2G052300 AALP_AA3G158100 AALP_AA6G146000 AALP_AA3G168700 AALP_AA7G265700 AALP_AA1G325600 AALP_AA3G098500 AALP_AAs69744U000100 AALP_AA5G095600 AALP_AA1G288000 AALP_AA8G303700 AALP_AA5G070100 AALP_AAs41607U000100 AALP_AA3G265400 AALP_AA5G106500 AALP_AA4G188400 AALP_AA4G012900 AALP_AA8G108200 AALP_AA7G279500 AALP_AAs63141U000100 AALP_AAs52045U000100 AALP_AA8G384500 AALP_AAs42893U000200
AALP_AA7G125100 AALP_AA3G062000 AALP_AA1G138300 AALP_AAs73343U000100 AALP_AA7G145700 AALP_AA8G252700 AALP_AAs46147U000300 AALP_AA7G255100 AALP_AA4G067800 AALP_AAs65400U000600 AALP_AA1G322700 AALP_AA1G207700 AALP_AA6G204300 AALP_AA1G175100 AALP_AA4G098600 AALP_AA3G093500 AALP_AAs67893U000100 AALP_AA3G332900 AALP_AA2G143100 AALP_AA5G255500 AALP_AA6G004400 AALP_AA7G235500 AALP_AA6G257600 AALP_AA5G022000 AALP_AA4G002600
AALP_AA8G365400 AALP_AAs68662U000100 AALP_AA4G107800 AALP_AA4G261800 AALP_AA1G242000 AALP_AA3G313000 AALP_AA1G220900 AALP_AA2G202600 AALP_AA1G132500 AALP_AAs55885U000100 AALP_AA8G011300 AALP_AA3G256700 AALP_AA3G317300 AALP_AA7G272600 AALP_AA2G041300 AALP_AA8G351900 PFK AALP_AA1G186100 AALP_AA1G342300 AALP_AA7G130200 AALP_AA6G272800 AALP_AAs46602U000100 AALP_AA1G005100 AALP_AA3G330700 AALP_AA1G344500
AALP_AA8G298500 AALP_AA2G201600 AALP_AA4G132400 AALP_AA3G053300 AALP_AAs58048U000400 AALP_AA8G130800 AALP_AA6G048000 AALP_AA8G054800 AALP_AAs50386U000200 AALP_AA2G236200 AALP_AA6G293500 AALP_AA5G158100 AALP_AA7G266900 AALP_AA1G234900 AALP_AA6G341200 AALP_AAs58765U000300 AALP_AA7G123400 AALP_AA2G178000 AALP_AA7G072200 AALP_AA2G115800 AALP_AA8G454500 AALP_AA3G093400 AALP_AA3G054100 AALP_AA2G116800 AALP_AA4G088500
AALP_AA7G123100 AALP_AAs53679U000100 AALP_AA1G217500
